Malonyl-CoA biosynthesis in Spirodela intermedia

Class: Lipid metabolism. Proteins placed by automatic annotation (unreviewed entries).

Sub-pathway: malonyl-CoA from acetyl-CoA
Step 1 of 1: biotin carboxylase (EC 6.3.4.14). Genes: SI8410_14018974 (A0A7I8LF36)
  N(6)-biotinyl-L-lysyl-[protein] + hydrogencarbonate + ATP = N(6)-carboxybiotinyl-L-lysyl-[protein] + ADP + phosphate + H(+) [RHEA:13501]
Step 1 of 1: biotin carboxylase (EC 6.3.4.14); acetyl-CoA carboxylase (EC 6.4.1.2). Genes: SI8410_09012404 (A0A7I8KWN4)
  N(6)-biotinyl-L-lysyl-[protein] + hydrogencarbonate + ATP = N(6)-carboxybiotinyl-L-lysyl-[protein] + ADP + phosphate + H(+) [RHEA:13501]
  hydrogencarbonate + acetyl-CoA + ATP = malonyl-CoA + ADP + phosphate + H(+) [RHEA:11308]
Step 1 of 1: acetyl-CoA carboxytransferase (EC 2.1.3.15). Genes: SI8410_02002353 (A0A7I8K214), SI8410_06008739 (A0A7I8KLR4)
  N(6)-carboxybiotinyl-L-lysyl-[protein] + acetyl-CoA = N(6)-biotinyl-L-lysyl-[protein] + malonyl-CoA [RHEA:54728]
